Organism: Micromonas commoda
Source: MapMan bin assignment (PLAZA 5.0)

Genes assigned to this bin (1):
- MCO15G349

MapMan bin: Coenzyme metabolism > molybdenum cofactor biosynthesis > precursor Z biosynthesis > cyclic pyranopterin monophosphate synthase (CNX2)
Identifier: 7.1.1.1
Parent bin: Coenzyme metabolism > molybdenum cofactor biosynthesis > precursor Z biosynthesis
